Photosynthesis > photophosphorylation > ATP synthase complex > membrane CF0 subcomplex > subunit b_
Oryza alta, MapMan bin assignment (PLAZA 5.0)

Identifier: 1.1.9.1.3
Parent bin: Photosynthesis > photophosphorylation > ATP synthase complex > membrane CF0 subcomplex

Genes assigned to this bin (1):
- GWHGAZTO023369
